Urea cycle in Gillisella taibaishanensis

Class: Nitrogen metabolism. Proteins placed by automatic annotation (unreviewed entries).

Sub-pathway: L-ornithine and urea from L-arginine
Step 1 of 1: arginase (EC 3.5.3.1). Genes: BJF91_24110 (A0A1Q9ABN6)
  L-arginine + H2O = urea + L-ornithine [RHEA:20569]
